FAD biosynthesis in Megasphaera vaginalis (ex Srinivasan et al. 2021)

Class: Cofactor biosynthesis. Proteins placed by automatic annotation (unreviewed entries).

Sub-pathway: FAD from FMN
Step 1 of 1: FAD synthase (EC 2.7.7.2); riboflavin kinase (EC 2.7.1.26). Genes: ribF (HMPREF1250_1675, U7UCQ6)
  FMN + ATP + H(+) = FAD + diphosphate [RHEA:17237]
  riboflavin + ATP = FMN + ADP + H(+) [RHEA:14357]
